One subsystem of EMBL GEMs Crenothrix polyspora, a genome-scale metabolic model of Crenothrix polyspora: 13 reactions and 9 genes.
The model file names no subsystems; reactions are grouped by the subsystem or pathway that their identifiers have in BiGG, VMH, KEGG or MetaCyc, so a group may be only a fragment of its pathway.

1. Alkaline phosphatase  Dihydroneopterin, EC 3.1.3.1
   2-Amino-4-hydroxy-6-(erythro-1,2,3-trihydroxypropyl)dihydropteridine triphosphate + 3 H2O => Dihydroneopterin + 2 H+ + 3 Phosphate  (cytosol)
   Genes: WP_087144434.1

2. Formimidoyltransferase cyclodeaminase reversible, EC 4.3.1.4
   2 H+ + 5forthf c => 5,10-Methenyltetrahydrofolate + Ammonium  (cytosol)

3. Methenyltetrahydrofolate cyclohydrolase, EC 3.5.4.9
   H2O + 5,10-Methenyltetrahydrofolate <=> 10-Formyltetrahydrofolate + H+  (cytosol)
   Genes: WP_087142812.1 or WP_087143820.1

4. Tetrahydrofolate aminomethyltransferase, EC 2.1.2.10
   H2O + 5,10-Methenyltetrahydrofolate => 5-Formyltetrahydrofolate + H+  (cytosol)
   Genes: WP_087143442.1

5. Aminomethyltransferase, EC 2.1.2.10
   5-Formyltetrahydrofolate + H+ => H2O + 5,10-Methenyltetrahydrofolate  (cytosol)

6. Glycolaldehyde dehydrogenase, EC 1.2.1.21
   Glycolaldehyde + H2O + NAD+ => Glycolate + 2 H+ + NADH  (cytosol)

7. Formimidoyltransferase cyclodeaminase, EC 4.3.1.4
   L-Glutamate + 5forthf c <=> H+ + 5,6,7,8-Tetrahydrofolate + N-Formimidoyl-L-glutamate  (cytosol)

8. Formate-tetrahydrofolate ligase, EC 6.3.4.3
   ATP + Formate + 5,6,7,8-Tetrahydrofolate => 10-Formyltetrahydrofolate + ADP + Phosphate  (cytosol)
   Genes: WP_087143820.1

9. 2-amino-4-hydroxy-6-hydroxymethyldihydropteridine diphosphokinase
   ATP + 2 Amino 4 hydroxy 6 hydroxymethyl 7 8 dihydropteridine => AMP + H+ + 2 Amino 4 hydroxy 6 hydroxymethyl 7 8 dihydropteridine diphosphate  (cytosol)
   Genes: WP_087142518.1 or WP_087142725.1

10. Dihydropteroate synthase, EC 2.5.1.15
   4-Aminobenzoate + 2 Amino 4 hydroxy 6 hydroxymethyl 7 8 dihydropteridine diphosphate => Dihydropteroate + Diphosphate  (cytosol)
   Genes: WP_087142292.1

11. 5 10 methylenetetrahydrofolatereductase  NADPH, EC 1.5.1.20
   2 H+ + 5,10-Methylenetetrahydrofolate + NADPH => 5-Methyltetrahydrofolate + NADP+  (cytosol)
   Genes: WP_087142137.1

12. Dihydrofolate reductase
   7,8-Dihydrofolate + NADP+ <=> NADPH + Folate  (cytosol)
   Genes: WP_087143310.1

13. Folate reductase, EC 1.5.1.3
   NADPH + Folate => 7,8-Dihydrofolate + NADP+  (cytosol)
   Genes: WP_087143310.1

Genes: WP_087144434.1, WP_087143310.1, WP_087142292.1, WP_087143820.1, WP_087142518.1, WP_087142725.1, WP_087142812.1, WP_087142137.1, WP_087143442.1

Subsystem: Folate Metabolism